Vitamin B6 metabolism - Pseudogulbenkiania sp. NH8B
KEGG pathway pse00750
Organism: Pseudogulbenkiania sp. NH8B (Prokaryotes > Bacteria > Betaproteobacteria > Pseudogulbenkiania)
Genes are placed on KEGG's reference pathway by orthology. The organism may not use every step.
Class: Metabolism > Metabolism of cofactors and vitamins

Pyridoxal phosphate biosynthesis, erythrose-4P => pyridoxal-P (module M00124, partly present):
Step 1: D-Erythrose 4-phosphate <=> 4-Phospho-D-erythronate. Reaction R01825. No gene is listed for this step.
Step 2: 4-Phospho-D-erythronate <=> 2-Oxo-3-hydroxy-4-phosphobutanoate. Reaction R04210. No gene is listed for this step.
Step 3: 2-Oxo-3-hydroxy-4-phosphobutanoate <=> O-Phospho-4-hydroxy-L-threonine. O-Phospho-4-hydroxy-L-threonine + 2-Oxoglutarate <=> 2-Oxo-3-hydroxy-4-phosphobutanoate + L-Glutamate (R05085, EC 2.6.1.52). Catalysed by phosphoserine aminotransferase: NH8B_2231, NH8B_4038.
Step 4: O-Phospho-4-hydroxy-L-threonine => 2-Amino-3-oxo-4-phosphonooxybutyrate. O-Phospho-4-hydroxy-L-threonine + NAD+ <=> 2-Amino-3-oxo-4-phosphonooxybutyrate + NADH + H+ (R05681, EC 1.1.1.262). Catalysed by 4-hydroxythreonine-4-phosphate dehydrogenase: NH8B_0313.
Step 5: 2-Amino-3-oxo-4-phosphonooxybutyrate => 3-Amino-2-oxopropyl phosphate. 2-Amino-3-oxo-4-phosphonooxybutyrate <=> 3-Amino-2-oxopropyl phosphate + CO2 (R07406, EC 1.1.1.262). Catalysed by 4-hydroxythreonine-4-phosphate dehydrogenase: NH8B_0313.
Step 6: 3-Amino-2-oxopropyl phosphate => Pyridoxine phosphate. 3-Amino-2-oxopropyl phosphate + 1-Deoxy-D-xylulose 5-phosphate <=> Pyridoxine phosphate + Orthophosphate + 2 H2O (R05838, EC 2.6.99.2). Catalysed by pyridoxine 5-phosphate synthase: pdxJ (NH8B_1584).
Step 7: Pyridoxine phosphate => Pyridoxal phosphate. Pyridoxine phosphate + Oxygen <=> Hydrogen peroxide + Pyridoxal phosphate (R00278, EC 1.4.3.5). Catalysed by pyridoxamine 5'-phosphate oxidase: NH8B_0030.

Further reactions:
O-Phospho-4-hydroxy-L-threonine => 4-Hydroxy-L-threonine. O-Phospho-4-hydroxy-L-threonine + H2O <=> 4-Hydroxy-L-threonine + Orthophosphate (R05086, EC 4.2.3.1). Catalysed by threonine synthase: NH8B_3378.
Pyridoxine <=> Pyridoxal. Pyridoxine + Oxygen <=> Pyridoxal + Hydrogen peroxide (R01711, EC 1.4.3.5). Catalysed by pyridoxamine 5'-phosphate oxidase: NH8B_0030.
Pyridoxamine phosphate => Pyridoxal phosphate. Pyridoxamine phosphate + H2O + Oxygen <=> Pyridoxal phosphate + Ammonia + Hydrogen peroxide (R00277, EC 1.4.3.5). Catalysed by pyridoxamine 5'-phosphate oxidase: NH8B_0030.
Pyridoxamine <=> Pyridoxal. Pyridoxamine + H2O + Oxygen <=> Pyridoxal + Ammonia + Hydrogen peroxide (R01710, EC 1.4.3.5). Catalysed by pyridoxamine 5'-phosphate oxidase: NH8B_0030.
